Pathway: Longevity regulating pathway - multiple species - Meyerozyma guilliermondii
KEGG pathway pgu04213
Organism: Meyerozyma guilliermondii (Eukaryotes > Fungi > Ascomycetes > Pichiomycetes)
Genes are placed on KEGG's reference pathway by orthology. The organism may not use every step.
Class: Organismal Systems > Aging

Aging is a complex process of accumulation of molecular, cellular, and organ damage, leading to loss of function and increased vulnerability to disease and death. Despite the complexity of aging, recent work has shown that dietary restriction (DR) and genetic down-regulation of nutrient-sensing pathways, namely IIS (insulin/insulin-like growth factor signalling) and TOR (target-of- rapamycin) can substantially increase healthy life span of laboratory model organisms. These nutrient signaling pathways are conserved in various organisms. In worms, flies, and mammals, DR reduces signalling through IIS/TOR pathways, deactivating the PI3K/Akt/TOR intracellular signalling cascade and consequently activating the antiaging FOXO family transcription factor(s). In yeast, the effects of DR on life- span extension are associated with reduced activities of the TOR/Sch9 and Ras/PKA pathways and require the serine-threonine kinase Rim15 and transcription factors Gis1 and Msn2/4. These transcription factors (FOXO, DAF-16, Gis1, and Msn2/4) transactivate genes involved in resistance to oxidative stress, energy metabolism, DNA damage repair, glucose metabolism, autophagy and protection of proteins by chaperones.

[Interactions and regulation (reference wiring, genes placed by orthology)]
* 3',5'-Cyclic AMP activates PGUG_01778 [PKA]/PGUG_00446 [PKA].
* PGUG_01970 [PRKAB]/PGUG_00744 [PRKAG] inhibits PGUG_00434 [MTOR]/PGUG_05512 [RAPTOR].
* PGUG_00846 [GPR1]/PGUG_01190 [GPR1] activates PGUG_01522 [KRAS].
* PGUG_00846 [GPR1]/PGUG_01190 [GPR1] indirectly activates PGUG_02462 [SCH9].
* PGUG_01522 [KRAS] activates PGUG_03911 [adenylate cyclase].
* PGUG_03911 [adenylate cyclase] activates 3',5'-Cyclic AMP.
* PGUG_01778 [PKA]/PGUG_00446 [PKA] inhibits PGUG_01635 [MSN2_4] and PGUG_00398 [RIM15].
* PGUG_00398 [RIM15] activates PGUG_01635 [MSN2_4].
* PGUG_01635 [MSN2_4] induces expression of PGUG_00641 [SOD2] group (PGUG_00641 [SOD2], PGUG_00172 [SOD2], PGUG_02952 [SOD2], PGUG_03071 [SOD2]), PGUG_05581 [katE]/PGUG_01850 [katE] and PGUG_05038 [clpB]/PGUG_03470 [clpB].
* PGUG_02462 [SCH9] inhibits PGUG_00398 [RIM15].
* PGUG_00434 [MTOR] activates PGUG_02462 [SCH9] by phosphorylation.
* PGUG_05623 [PNC1] indirectly activates PGUG_01441 [SIR2] group (PGUG_01441 [SIR2], PGUG_03325 [SIR2], PGUG_00838 [SIR2], PGUG_04958 [SIR2]).

[Genes]
* PGUG_01522: similar to ras p21 [K07827]
* PGUG_01778: hypothetical protein [K04345; EC 2.7.11.11]
* PGUG_00446: cAMP-dependent protein kinase type 2 [K04345; EC 2.7.11.11]
* PGUG_00641: hypothetical protein [K04564; EC 1.15.1.1]
* PGUG_00172: hypothetical protein [K04564; EC 1.15.1.1]
* PGUG_02952: similar to MnSOD [K04564; EC 1.15.1.1]
* PGUG_03071: hypothetical protein [K04564; EC 1.15.1.1]
* PGUG_05581: hypothetical protein [K03781; EC 1.11.1.6]
* PGUG_01850: peroxisomal catalase [K03781; EC 1.11.1.6]
* PGUG_01148: hypothetical protein [K08339]
* PGUG_01970: hypothetical protein [K07199]
* PGUG_00744: hypothetical protein [K07200]
* PGUG_00434: hypothetical protein [K07203; EC 2.7.11.1]
* PGUG_05512: hypothetical protein [K07204]
* PGUG_01956: heat shock protein SSB1 [K03283]
* PGUG_04814: heat shock protein 70 2 [K03283]
* PGUG_02265: similar to AGR395Wp [K06067; EC 3.5.1.98]
* PGUG_00846: hypothetical protein [K12762]
* PGUG_01190: hypothetical protein [K12762]
* PGUG_03911: hypothetical protein [K01768; EC 4.6.1.1]
* PGUG_01635: hypothetical protein [K09468]
* PGUG_00398: hypothetical protein [K12767; EC 2.7.11.36]
* PGUG_02462: hypothetical protein [K19800; EC 2.7.11.1]
* PGUG_05038: hypothetical protein [K03695]
* PGUG_03470: similar to heat shock protein Hsp104 [K03695]
* PGUG_05623: hypothetical protein [K01440; EC 3.5.1.19]
* PGUG_01441: hypothetical protein [K11121; EC 2.3.1.286]
* PGUG_03325: hypothetical protein [K11121; EC 2.3.1.286]
* PGUG_00838: hypothetical protein [K11121; EC 2.3.1.286]
* PGUG_04958: hypothetical protein [K11121; EC 2.3.1.286]
